DNA replication - Malus sylvestris (European crab apple)
KEGG pathway msyl03030
Organism: Malus sylvestris (European crab apple) (Eukaryotes > Plants > Eudicots > Rose family)
Derived from the reference map by orthology, which does not show that the pathway is active here.
Class: Genetic Information Processing > Replication and repair

Genes:
- LOC126606026 (126606026): DNA replication licensing factor MCM5-like isoform X1 [K02209; EC 5.6.2.3]
- LOC126614029 (126614029): DNA replication licensing factor MCM5-like [K02209; EC 5.6.2.3]
- LOC126615135 (126615135): DNA replication licensing factor MCM7-like [K02210; EC 5.6.2.3]
- LOC126633114 (126633114): DNA replication licensing factor MCM7-like [K02210; EC 5.6.2.3]
- LOC126587927 (126587927): DNA replication licensing factor MCM4-like [K02212; EC 5.6.2.3]
- LOC126624738 (126624738): DNA replication licensing factor MCM4-like [K02212; EC 5.6.2.3]
- 126600814: LOW QUALITY PROTEIN: DNA polymerase alpha catalytic subunit-like [K02320; EC 2.7.7.7]
- LOC126604128 (126604128): DNA polymerase alpha catalytic subunit-like [K02320; EC 2.7.7.7]
- LOC126596398 (126596398): uncharacterized protein LOC126596398 [K02321]
- LOC126589850 (126589850): DNA polymerase epsilon catalytic subunit A-like isoform X1 [K02324; EC 2.7.7.7]
- LOC126615148 (126615148): DNA polymerase epsilon catalytic subunit A-like [K02324; EC 2.7.7.7]
- DPB2 (126626323): DNA polymerase epsilon subunit B2 [K02325; EC 2.7.7.7]
- NF-YB11 (126588287): nuclear factor Y, subunit B11 [K02326; EC 2.7.7.7]
- LOC126620807 (126620807): DNA polymerase delta subunit 1 [K02327; EC 2.7.7.7]
- LOC126592666 (126592666): DNA polymerase delta small subunit-like [K02328]
- LOC126600734 (126600734): DNA polymerase delta small subunit-like isoform X1 [K02328]
- LOC126588946 (126588946): DNA polymerase I B, chloroplastic\/mitochondrial-like [K02335; EC 2.7.7.7]
- LOC126597460 (126597460): DNA replication licensing factor MCM2-like [K02540; EC 5.6.2.3]
- LOC126607428 (126607428): DNA replication licensing factor MCM2-like [K02540; EC 5.6.2.3]
- LOC126585556 (126585556): DNA replication licensing factor MCM3-like [K02541; EC 5.6.2.3]
- LOC126624786 (126624786): DNA replication licensing factor MCM3-like [K02541; EC 5.6.2.3]
- LOC126586584 (126586584): DNA replication licensing factor MCM6-like [K02542; EC 5.6.2.3]
- LOC126624803 (126624803): DNA replication licensing factor MCM6-like [K02542; EC 5.6.2.3]
- LOC126599541 (126599541): uncharacterized protein LOC126599541 isoform X1 [K02684; EC 2.7.7.102]
- POLA3 (126627375): DNA primase POLA3 [K02684; EC 2.7.7.102]
- EMB2813 (126596518): DNA primase, large subunit family isoform X1 [K02685]
- LOC126599440 (126599440): single-stranded DNA-binding protein, mitochondrial-like [K03111]
- LOC126626822 (126626822): single-stranded DNA-binding protein, mitochondrial-like [K03111]
- LOC126589961 (126589961): uncharacterized protein LOC126589961 [K03504]
- LOC126614613 (126614613): uncharacterized protein LOC126614613 [K03504]
- POLD4 (126627639): polymerase delta 4 [K03505]
- LOC126629215 (126629215): uncharacterized protein LOC126629215 [K03505]
- LOC126619535 (126619535): 5'-3' exonuclease family protein isoform X1 [K04799; EC 3.1.-.-]
- LOC126589135 (126589135): DNA sliding clamp PCNA-like [K04802]
- LOC126614914 (126614914): DNA sliding clamp PCNA [K04802]
- LOC126628735 (126628735): DNA sliding clamp PCNA-like [K04802]
- LOC126599745 (126599745): replication protein A 70 kDa DNA-binding subunit B-like [K07466]
- LOC126602155 (126602155): replication protein A 70 kDa DNA-binding subunit A-like [K07466]
- LOC126606558 (126606558): replication protein A 70 kDa DNA-binding subunit A-like [K07466]
- LOC126625787 (126625787): replication protein A 70 kDa DNA-binding subunit B-like [K07466]
- LOC126627193 (126627193): replication factor-A protein 1-like protein [K07466]
- LOC126596924 (126596924): replication protein A 32 kDa subunit B-like [K10739]
- LOC126604324 (126604324): replication protein A 32 kDa subunit A-like [K10739]
- LOC126593753 (126593753): replication protein A 14 kDa subunit B-like [K10740]
- LOC126600719 (126600719): replication protein A 14 kDa subunit B-like [K10740]
- EMB2411 (126627724): DNA replication helicase [K10742; EC 5.6.2.3, 3.1.-.-]
- LOC126582633 (126582633): ribonuclease H2 subunit A [K10743; EC 3.1.26.4]
- LOC126604282 (126604282): ribonuclease H2 subunit B [K10744]
- LOC126585371 (126585371): uncharacterized protein LOC126585371 isoform X1 [K10745]
- LOC126621199 (126621199): uncharacterized protein LOC126621199 isoform X1 [K10745]
- LOC126588919 (126588919): DNA ligase 1-like [K10747; EC 6.5.1.1, 6.5.1.6, 6.5.1.7]
- LOC126615853 (126615853): DNA ligase 1-like [K10747; EC 6.5.1.1, 6.5.1.6, 6.5.1.7]
- LOC126623093 (126623093): replication factor C subunit 1-like isoform X1 [K10754]
- LOC126628274 (126628274): replication factor C subunit 1-like [K10754]
- EMB1968 (126605760): ATPase family associated with various cellular activities (AAA) [K10755]
- RFC2 (126619561): replication factor C 2 [K10755]
- LOC126593437 (126593437): replication factor C subunit 3 [K10756]
- LOC126601157 (126601157): replication factor C subunit 3-like [K10756]
- LOC126602429 (126602429): replication factor C subunit 3-like [K10756]
- LOC126604787 (126604787): uncharacterized protein LOC126604787 [K10756]
- LOC126619301 (126619301): replication factor C subunit 3-like [K10756]
- LOC126630482 (126630482): replication factor C subunit 3-like [K10756]
- LOC126632809 (126632809): replication factor C subunit 3-like [K10756]
